Porphyrin metabolism - Methylacidiphilum kamchatkense
KEGG pathway mkc00860
Organism: Methylacidiphilum kamchatkense (Prokaryotes > Bacteria > Verrucomicrobiota > Methylacidiphilum)
Genes are placed on KEGG's reference pathway by orthology. The organism may not use every step.
Class: Metabolism > Metabolism of cofactors and vitamins

Porphyrins are a group of chemical compounds with the backbone ring structure consisting of four linked pyrrole units. Metal complexes of porphyrins, as well as those of corrinoids with the one-carbon shorter ring structure, play important biological roles. They include iron-containing heme, magnesium-containing chlorophyll, nickel-containing coenzyme F430 and cobalt-containing cobamide (such as vitamin B12 coenzyme) as shown in this map.

Siroheme biosynthesis, glutamyl-tRNA => siroheme (module M00846, partly present):
1. L-Glutamyl-tRNA(Glu) => (S)-4-Amino-5-oxopentanoate. L-Glutamyl-tRNA(Glu) + NADPH + H+ <=> (S)-4-Amino-5-oxopentanoate + tRNA(Glu) + NADP+ (R04109, EC 1.2.1.70). Catalysed by glutamyl-tRNA reductase: kam1_1998.
2. (S)-4-Amino-5-oxopentanoate => 5-Aminolevulinate. 5-Aminolevulinate <=> (S)-4-Amino-5-oxopentanoate (R02272, EC 5.4.3.8). Catalysed by glutamate-1-semialdehyde 2,1-aminomutase: kam1_406.
3. 5-Aminolevulinate => Porphobilinogen. 2 5-Aminolevulinate <=> Porphobilinogen + 2 H2O (R00036, EC 4.2.1.24). Catalysed by porphobilinogen synthase: kam1_1113.
4. Porphobilinogen => Hydroxymethylbilane. 4 Porphobilinogen + H2O <=> Hydroxymethylbilane + 4 Ammonia (R00084, EC 2.5.1.61). Catalysed by hydroxymethylbilane synthase: kam1_1997.
5. Hydroxymethylbilane => Uroporphyrinogen III. Hydroxymethylbilane <=> Uroporphyrinogen III + H2O (R03165, EC 4.2.1.75). Catalysed by uroporphyrinogen III methyltransferase / synthase: kam1_1995.
6. Uroporphyrinogen III => Precorrin 2. 2 S-Adenosyl-L-methionine + Uroporphyrinogen III <=> 2 S-Adenosyl-L-homocysteine + Precorrin 2 (R03194, EC 2.1.1.107). Catalysed by uroporphyrinogen III methyltransferase / synthase: kam1_1995.
7. Precorrin 2 => Sirohydrochlorin. Reaction R03947. No gene is listed for this step.
8. Sirohydrochlorin => Siroheme. Reaction R02864. No gene is listed for this step.

Further reactions:
  Sirohydrochlorin => Cobalt-sirohydrochlorin. Sirohydrochlorin + Cobalt ion <=> Cobalt-sirohydrochlorin + 2 H+ (R05807, EC 4.99.1.3). Catalysed by sirohydrochlorin cobaltochelatase: kam1_1871.
  Fe-coproporphyrin III => Heme. Fe-coproporphyrin III + 2 Hydrogen peroxide <=> Heme + 2 CO2 + 4 H2O (R11522, EC 1.3.98.5). Catalysed by hydrogen peroxide-dependent heme synthase: kam1_945.
  Fe2+ => Fe3+. Oxygen + 4 Fe2+ + 4 H+ <=> 4 Fe3+ + 2 H2O (R00078, EC 1.16.3.1). Catalysed by bacterioferritin B: kam1_567.
  Heme => Heme O. Heme + H2O + trans,trans-Farnesyl diphosphate <=> Heme O + Diphosphate (R07411, EC 2.5.1.141). Catalysed by heme o synthase: kam1_1442.
  Heme O => Heme A. Heme O + H2O + 2 Acceptor <=> Heme A + 2 Reduced acceptor (R07412, EC 1.17.99.9). Catalysed by heme a synthase: kam1_1441.
